Lelliottia_amnigena_S13_bc13__testmultiplegenomes_RAST_fbamodel_SEED_model (TheMEMOLab/SalmonMicrobialGenomeAtlas_SMGA): genome-scale metabolic model of Lelliottia amnigena
File Lelliottia_amnigena_S13_bc13__testmultiplegenomes.RAST.fbamodel.sbml in the GitHub repository TheMEMOLab/SalmonMicrobialGenomeAtlas_SMGA.

The model has 1632 reactions, 1527 metabolites and 1463 genes. Metabolites by compartment: cytosol_0 1215, extracellular_0 312.
The model file names no subsystems; reactions are grouped by the subsystem or pathway that their identifiers have in BiGG, VMH, KEGG or MetaCyc, so a group may be only a fragment of its pathway.

Subsystems (reactions, genes):
- Reactions with no subsystem: 377, 329
- Transport: 205, 406
- Exchange and demand reactions: 159, 0
- Purine metabolism: 81, 84
- Pyrimidine metabolism: 75, 54
- Fatty acid biosynthesis: 35, 16
- Cysteine and methionine metabolism: 30, 34
- Glycine, serine and threonine metabolism: 28, 38
- Arginine and proline metabolism: 28, 44
- Porphyrin and chlorophyll metabolism: 22, 17
- Phenylalanine, tyrosine and tryptophan biosynthesis: 21, 21
- Glycolysis / Gluconeogenesis: 20, 48
- Pentose phosphate pathway: 19, 22
- Pentose and glucuronate interconversions: 19, 22
- Alanine, aspartate and glutamate metabolism: 19, 43
- Amino sugar and nucleotide sugar metabolism: 19, 23
- Lipopolysaccharide biosynthesis: 19, 21
- Galactose metabolism: 18, 19
- Nicotinate and nicotinamide metabolism: 18, 26
- Ubiquinone and other terpenoid-quinone biosynthesis: 17, 28
- Folate biosynthesis: 15, 13
- Fatty acid elongation: 14, 9
- Starch and sucrose metabolism: 14, 17
- Histidine metabolism: 14, 13
- Pyruvate metabolism: 13, 24
- Fructose and mannose metabolism: 13, 14
- Vitamin B6 metabolism: 13, 19
- Pantothenate and CoA biosynthesis: 13, 12
- Lysine biosynthesis: 12, 11
- Citrate cycle (TCA cycle): 11, 13
- Valine, leucine and isoleucine biosynthesis: 11, 18
- Terpenoid backbone biosynthesis: 11, 11
- Riboflavin metabolism: 10, 8
- Fatty Acid Degradation: 9, 9
- Glyoxylate and dicarboxylate metabolism: 9, 27
- Thiamine metabolism: 9, 8
- Propanoate metabolism: 8, 18
- Glutathione metabolism: 8, 15
- One carbon pool by folate: 8, 7
- biotin biosynthesis I: 8, 7
- Methane metabolism: 7, 13
- Biotin metabolism: 7, 8
- Peptidoglycan biosynthesis: 7, 5
- superpathway of chorismate metabolism: 7, 7
- Valine, leucine and isoleucine degradation: 7, 8
- Nitrogen metabolism: 6, 9
- Phenylalanine metabolism: 6, 22
- Streptomycin biosynthesis: 6, 8
- molybdenum cofactor biosynthesis: 6, 10
- Glycerophospholipid metabolism: 5, 5
- Ascorbate and aldarate metabolism: 5, 4
- Glycerolipid metabolism: 4, 9
- Sulfur metabolism: 4, 9
- enterobacterial common antigen biosynthesis: 4, 4
- Carbon fixation in photosynthetic organisms: 3, 8
- Butanoate metabolism: 3, 6
- Lysine degradation: 3, 4
- D-Glutamine and D-glutamate metabolism: 3, 3
- glycerol-3-phosphate to cytochrome bo oxidase electron transfer: 2, 4
- Taurine and hypotaurine metabolism: 2, 4
- Carbon fixation pathways in prokaryotes: 2, 5
- aerobic respiration I (cytochrome c): 2, 12
- Biosynthesis of siderophore group nonribosomal peptides: 2, 3
- Lipid A-core biosynthesis (E. coli K-12): 2, 3
- 2-deoxy-D-glucose 6-phosphate degradation: 2, 3
- Inositol phosphate metabolism: 2, 1
- Aminobenzoate degradation: 2, 3
- Lipoic acid metabolism: 2, 1
- adenosylcobalamin biosynthesis II (aerobic): 2, 1
- D-Alanine metabolism: 2, 4
- Tryptophan metabolism: 2, 2
- beta-Alanine metabolism: 2, 2
- long-chain fatty acid activation: 2, 2
- thiazole biosynthesis II (aerobic bacteria): 2, 2
- bis(guanylyl molybdenum cofactor) biosynthesis: 2, 1
- Phosphonate and phosphinate metabolism: 2, 5
- (aminomethyl)phosphonate degradation: 1, 2
- mixed acid fermentation: 1, 6
- glycerol degradation I: 1, 1
- superoxide radicals degradation: 1, 3
- TCA cycle VII (acetate-producers): 1, 1
- ATP biosynthesis: 1, 10
- superpathway of methylglyoxal degradation: 1, 2
- pyruvate to cytochrome bo oxidase electron transfer: 1, 2
- sedoheptulose bisphosphate bypass: 1, 1
- pentose phosphate pathway (oxidative branch) I: 1, 1
- methanogenesis from H2 and CO2: 1, 1
- S-adenosyl-L-methionine cycle I: 1, 1
- superpathway of (Kdo)2-lipid A biosynthesis: 1, 3
- spermine and spermidine degradation I: 1, 1
- sporopollenin precursors biosynthesis: 1, 1
- Cyanoamino acid metabolism: 1, 2
- ketogluconate metabolism: 1, 1
- L-lysine biosynthesis I: 1, 1
- superpathway of phospholipid biosynthesis I (bacteria): 1, 2
- glucose and glucose-1-phosphate degradation: 1, 3
- Butirosin and neomycin biosynthesis: 1, 1
- rubber biosynthesis: 1, 1
- glycerol degradation V: 1, 1
- formaldehyde oxidation II (glutathione-dependent): 1, 2
- heterolactic fermentation: 1, 1
- Tyrosine metabolism: 1, 1
- Biosynthesis of unsaturated fatty acids: 1, 1
- ophiobolin F biosynthesis: 1, 1
- Selenocompound metabolism: 1, 1
- L-methionine salvage from L-homocysteine: 1, 2
- Styrene degradation: 1, 2
- trehalose biosynthesis I: 1, 1
- superpathway of histidine, purine, and pyrimidine biosynthesis: 1, 2
- 9-decynoate biosynthesis: 1, 2
- muropeptide degradation: 1, 1
- pyruvate fermentation to ethanol II: 1, 2
- superpathway of purine nucleotides de novo biosynthesis II: 1, 1
- aminopropanol phosphate biosynthesis II: 1, 1
- superpathway of fucose and rhamnose degradation: 1, 1
- thiamine diphosphate biosynthesis I (E. coli): 1, 1
- L-lysine degradation VII: 1, 0
- prenylated FMNH2 biosynthesis: 1, 1
- biotin biosynthesis II: 1, 1
- thiazole biosynthesis I (facultative anaerobic bacteria): 1, 1
- guanylyl molybdenum cofactor biosynthesis: 1, 1
- pyruvate fermentation to acetate and lactate I: 1, 3
- arsenic detoxification (yeast): 1, 1
- methylerythritol phosphate pathway I: 1, 1
- lipoate biosynthesis and incorporation III (Bacillus): 1, 1
- glycogen degradation I: 1, 3
- iron reduction and absorption: 1, 0

Biomass reaction GramNegativeBiomass auto biomass: 0.00280616 Cu2+ + RNA transcription + 0.00280616 5-Methyltetrahydrofolate + 0.00280616 BIOT + 0.00280616 GSH + 0.00280616 FAD + 0.375389 L-Leucine + 0.241799 L-Isoleucine + 0.00280616 Fe2+ + 0.00280616 Siroheme + 0.135407 GTP + 0.184355 L-Proline + 0.00280616 FMN + 0.00280616 UDP-N-acetylglucosamine + 0.427934 L-Alanine + 0.00280616 Co2+ + 0.0311453 Phosphatidylglycerol dioctadecanoyl + 0.00280616 10-Formyltetrahydrofolate + 0.00280616 Ubiquinone-8 + 0.285438 L-Lysine + 0.00280616 Tetrahydrofolate + 0.0169173 dCTP + 0.00280616 ACP + Protein biosynthesis + 35.5403 H2O + 0.219088 L-Glutamate + DNA replication + 0.120677 L-Tyrosine + 0.50987 Glycine + 0.00280616 NAD + 0.00280616 Riboflavin + 0.0151231 TTP + 0.00280616 Putrescine + 0.0169173 dGTP + 0.00280616 Sulfate + 0.00280616 Mg + 0.00280616 Calomide + 0.246697 L-Arginine + 0.0250106 Peptidoglycan polymer (n subunits) + 40.1102 ATP + 0.00280616 Mn2+ + 0.200831 L-Asparagine + 0.00280616 2-Demethylmenaquinone 8 + 0.00280616 Zn2+ + 0.00280616 S-Adenosyl-L-methionine + 0.0250106 Bactoprenyl diphosphate + 0.00280616 K+ + 0.00280616 Spermidine + 0.0761465 L-Cysteine + 0.200831 L-Aspartate + 0.00280616 Heme + 0.0841036 CTP + 0.00280616 Cl- + 0.0908319 UTP + 0.0151231 dATP + 0.00280616 Pyridoxal phosphate + 0.0311453 phosphatidylethanolamine dioctadecanoyl + 0.211073 L-Threonine + 0.00280616 TPP + 0.0472019 L-Tryptophan + 0.00280616 CoA + 0.0250106 core oligosaccharide lipid A + 0.179456 L-Serine + 0.00280616 Ca2+ + 0.352233 L-Valine + 0.0792636 L-Histidine + 0.219088 L-Glutamine + 0.0311453 Stearoylcardiolipin (B. subtilis) + 0.127801 L-Methionine + 0.154519 L-Phenylalanine + 0.00280616 fe3 + 0.00280616 Menaquinone 8 + 0.00280616 NADP => 40 ADP + 0.0250106 Peptidoglycan polymer (n-1 subunits) + 39.9972 Phosphate + Biomass + 0.00280616 Dimethylbenzimidazole + 0.00280616 apo-ACP + 40 H+ + 0.00280616 Cobinamide + 0.484599 PPi